Protein modification > glycosylation > N-linked glycosylation > dolichol-phosphate-glucose synthase (ALG5)
Zostera marina, MapMan bin assignment (PLAZA 5.0)

Identifier: 18.1.1.3
Parent bin: Protein modification > glycosylation > N-linked glycosylation

Genes assigned to this bin (1):
- Zosma02g00470
